# Seita.3G236800 targets (part 1 of 2)

Organism: Setaria italica
Source: PlantRegMap
Method: promoter scan with the factor's binding motif, no further support

Genes with the motif in their promoter (3041):
Seita.6G043600, Seita.5G126200, Seita.9G271600, Seita.5G007100, Seita.4G245500, Seita.6G017000, Seita.5G193600, Seita.8G059500, Seita.5G049300, Seita.9G045300, Seita.4G217800, Seita.1G198600, Seita.4G010000, Seita.8G041700, Seita.9G166900, Seita.9G149000, Seita.9G227000, Seita.3G075300, Seita.1G263800, Seita.1G183400, Seita.1G342900, Seita.9G023800, Seita.8G252200, Seita.3G045400, Seita.3G334900,
Seita.4G026300, Seita.1G052800, Seita.7G005900, Seita.3G403500, Seita.7G025800, Seita.9G161200, Seita.5G346400, Seita.6G217100, Seita.9G427800, Seita.9G396100, Seita.1G169200, Seita.2G284400, Seita.4G237700, Seita.5G268400, Seita.2G198200, Seita.2G196200, Seita.1G020500, Seita.2G291800, Seita.5G245300, Seita.2G127800, Seita.5G382600, Seita.3G056300, Seita.6G063300, Seita.7G296500, Seita.4G033300,
Seita.7G049200, Seita.6G036200, Seita.5G415600, Seita.9G305900, Seita.9G283300, Seita.3G099500, Seita.5G263800, Seita.8G244100, Seita.7G012800, Seita.8G187000, Seita.9G300400, Seita.6G105600, Seita.9G317200, Seita.9G191800, Seita.9G546700, Seita.2G434900, Seita.1G211000, Seita.4G098100, Seita.2G045800, Seita.7G296700, Seita.1G219400, Seita.7G093100, Seita.2G105200, Seita.3G078600, Seita.3G348400,
Seita.1G223000, Seita.8G227400, Seita.2G087300, Seita.9G202800, Seita.6G033100, Seita.4G140900, Seita.3G383600, Seita.4G290600, Seita.5G453400, Seita.3G357100, Seita.1G186200, Seita.3G387900, Seita.6G245200, Seita.7G301800, Seita.6G142000, Seita.8G205500, Seita.1G050400, Seita.6G123600, Seita.9G429900, Seita.4G211200, Seita.7G196100, Seita.5G454100, Seita.2G305700, Seita.3G211300, Seita.4G119000,
Seita.8G199500, Seita.5G127900, Seita.2G216500, Seita.1G092000, Seita.3G130300, Seita.9G169000, Seita.8G220900, Seita.5G074600, Seita.1G231400, Seita.8G006800, Seita.2G403400, Seita.3G363100, Seita.3G325800, Seita.2G160100, Seita.3G248000, Seita.3G286800, Seita.5G090300, Seita.6G184900, Seita.1G138800, Seita.5G199400, Seita.3G040600, Seita.4G125400, Seita.1G026700, Seita.3G134700, Seita.9G063700,
Seita.7G171800, Seita.4G072100, Seita.2G119200, Seita.1G370300, Seita.3G229300, Seita.2G228700, Seita.4G037900, Seita.6G194400, Seita.5G185100, Seita.1G265200, Seita.1G262700, Seita.2G444900, Seita.3G150100, Seita.5G321700, Seita.J001800, Seita.4G192500, Seita.8G031400, Seita.7G077900, Seita.1G237500, Seita.8G112300, Seita.6G233500, Seita.7G207400, Seita.6G252200, Seita.3G053500, Seita.9G325900,
Seita.9G251500, Seita.9G236000, Seita.8G046000, Seita.5G469300, Seita.9G481600, Seita.5G089800, Seita.1G300500, Seita.5G193400, Seita.3G045000, Seita.5G036000, Seita.3G013500, Seita.8G164100, Seita.2G149900, Seita.9G056700, Seita.9G542600, Seita.1G008000, Seita.6G155300, Seita.4G289700, Seita.4G203300, Seita.7G085400, Seita.5G099800, Seita.7G053600, Seita.3G109900, Seita.1G063800, Seita.3G001300,
Seita.1G029300, Seita.9G125700, Seita.9G442800, Seita.4G220200, Seita.2G173300, Seita.5G185900, Seita.5G466000, Seita.8G144200, Seita.2G199300, Seita.5G143200, Seita.9G177900, Seita.6G002200, Seita.3G071800, Seita.1G082100, Seita.7G268600, Seita.1G240000, Seita.5G347100, Seita.2G402100, Seita.7G234600, Seita.7G111700, Seita.7G022000, Seita.3G164000, Seita.6G021000, Seita.1G241500, Seita.2G191900,
Seita.8G045000, Seita.6G189300, Seita.6G172300, Seita.9G007600, Seita.4G004500, Seita.2G199100, Seita.9G211200, Seita.3G161500, Seita.7G225800, Seita.5G191600, Seita.5G247500, Seita.5G088900, Seita.5G068900, Seita.9G512100, Seita.3G241800, Seita.2G373000, Seita.9G500200, Seita.9G167600, Seita.6G255200, Seita.1G352800, Seita.1G160000, Seita.4G122600, Seita.3G295900, Seita.4G053800, Seita.4G136800,
Seita.4G210400, Seita.6G243500, Seita.6G128700, Seita.4G066100, Seita.2G182700, Seita.6G213600, Seita.2G365600, Seita.3G044700, Seita.3G353200, Seita.5G341400, Seita.9G554200, Seita.5G004400, Seita.5G292500, Seita.6G214700, Seita.6G149500, Seita.3G395300, Seita.3G073600, Seita.9G128600, Seita.3G155500, Seita.5G120700, Seita.7G319000, Seita.9G505900, Seita.5G017700, Seita.7G239400, Seita.7G103800,
Seita.9G330900, Seita.1G085200, Seita.9G507000, Seita.8G146700, Seita.3G128800, Seita.5G379300, Seita.9G009300, Seita.1G222500, Seita.2G392000, Seita.2G075800, Seita.1G273700, Seita.2G323300, Seita.4G049400, Seita.4G135600, Seita.5G086600, Seita.2G206700, Seita.3G190300, Seita.7G008500, Seita.9G343800, Seita.9G025800, Seita.9G376500, Seita.7G231500, Seita.6G177100, Seita.6G200200, Seita.6G108700,
Seita.8G023700, Seita.7G300400, Seita.2G351300, Seita.1G348900, Seita.9G097300, Seita.5G321100, Seita.2G143900, Seita.2G322400, Seita.8G249800, Seita.8G123300, Seita.6G162800, Seita.6G038100, Seita.7G167300, Seita.2G171900, Seita.9G123400, Seita.7G003700, Seita.4G263200, Seita.2G168800, Seita.1G063400, Seita.4G173100, Seita.6G135900, Seita.5G154800, Seita.7G290900, Seita.4G093900, Seita.4G214400,
Seita.3G388400, Seita.2G191700, Seita.2G402900, Seita.7G083600, Seita.5G111800, Seita.5G470400, Seita.9G373100, Seita.1G080300, Seita.9G192800, Seita.3G067500, Seita.9G395000, Seita.8G182500, Seita.3G047700, Seita.1G249900, Seita.6G252300, Seita.2G409200, Seita.6G132500, Seita.1G019400, Seita.2G227000, Seita.1G025800, Seita.7G316100, Seita.9G271200, Seita.4G254200, Seita.8G027000, Seita.3G147100,
Seita.1G074900, Seita.5G278100, Seita.6G030200, Seita.3G374600, Seita.3G208400, Seita.1G113200, Seita.9G100700, Seita.9G359000, Seita.J023400, Seita.7G179100, Seita.5G117200, Seita.1G296800, Seita.4G205500, Seita.5G058100, Seita.5G078400, Seita.6G125300, Seita.2G398000, Seita.6G074200, Seita.6G055400, Seita.6G250400, Seita.5G227300, Seita.5G226800, Seita.8G055200, Seita.4G040300, Seita.3G076700,
Seita.8G228100, Seita.9G316200, Seita.1G087100, Seita.7G016700, Seita.7G310500, Seita.5G185300, Seita.5G254700, Seita.2G108700, Seita.6G049200, Seita.7G309000, Seita.2G034200, Seita.9G443900, Seita.4G197000, Seita.9G185900, Seita.5G306200, Seita.2G168400, Seita.2G392700, Seita.5G188200, Seita.3G064300, Seita.1G328500, Seita.9G167500, Seita.2G224500, Seita.3G349000, Seita.3G192600, Seita.2G285000,
Seita.1G210000, Seita.9G431800, Seita.3G005100, Seita.5G231000, Seita.4G268600, Seita.7G053700, Seita.5G202500, Seita.6G095200, Seita.9G149700, Seita.9G507700, Seita.9G168600, Seita.5G309000, Seita.1G238000, Seita.4G011100, Seita.2G038200, Seita.5G268900, Seita.4G038700, Seita.6G077400, Seita.5G128700, Seita.2G122600, Seita.3G060300, Seita.2G339200, Seita.3G152400, Seita.9G532700, Seita.1G133300,
Seita.5G071100, Seita.9G169800, Seita.7G179500, Seita.6G048500, Seita.9G561300, Seita.5G394600, Seita.4G287700, Seita.7G311200, Seita.5G322600, Seita.5G207700, Seita.5G383300, Seita.7G277400, Seita.8G149500, Seita.4G247000, Seita.8G043300, Seita.2G025000, Seita.8G034100, Seita.4G081200, Seita.2G129900, Seita.9G381600, Seita.3G299200, Seita.4G097300, Seita.3G309100, Seita.3G269300, Seita.9G316400,
Seita.2G137600, Seita.6G200400, Seita.4G041200, Seita.7G041400, Seita.8G040800, Seita.1G306000, Seita.4G037700, Seita.2G199900, Seita.9G483600, Seita.9G073200, Seita.8G019600, Seita.7G226600, Seita.1G128000, Seita.2G153100, Seita.1G346200, Seita.1G367300, Seita.9G107500, Seita.7G111900, Seita.5G052500, Seita.6G004600, Seita.2G283300, Seita.1G231900, Seita.6G115800, Seita.9G551200, Seita.3G273000,
Seita.4G081500, Seita.6G038300, Seita.8G148700, Seita.4G282300, Seita.6G118800, Seita.3G089600, Seita.8G122400, Seita.5G230600, Seita.3G128600, Seita.5G159400, Seita.2G265800, Seita.8G051900, Seita.9G193800, Seita.5G222500, Seita.5G176500, Seita.9G569000, Seita.5G074300, Seita.7G113600, Seita.3G094700, Seita.8G142300, Seita.3G397500, Seita.8G017100, Seita.7G043400, Seita.6G107500, Seita.9G324000,
Seita.9G112400, Seita.8G187600, Seita.3G235800, Seita.6G188000, Seita.5G006200, Seita.7G134600, Seita.2G417200, Seita.8G088300, Seita.4G258900, Seita.5G374000, Seita.6G015200, Seita.8G007300, Seita.7G154700, Seita.2G138800, Seita.7G240500, Seita.8G017800, Seita.8G215900, Seita.3G130900, Seita.7G021600, Seita.9G091400, Seita.5G468600, Seita.9G565500, Seita.2G136000, Seita.5G189300, Seita.9G412800,
Seita.7G318900, Seita.7G049600, Seita.2G193400, Seita.8G156000, Seita.1G358500, Seita.5G132300, Seita.4G276900, Seita.9G011500, Seita.1G218200, Seita.1G186900, Seita.2G410000, Seita.5G377800, Seita.3G238900, Seita.5G070200, Seita.3G345400, Seita.3G278300, Seita.5G187900, Seita.7G242600, Seita.3G001000, Seita.7G053900, Seita.9G387800, Seita.1G287200, Seita.1G046400, Seita.9G490900, Seita.3G019000,
Seita.9G059500, Seita.9G030800, Seita.4G054200, Seita.4G237200, Seita.5G029600, Seita.6G245900, Seita.8G236200, Seita.7G251500, Seita.5G438100, Seita.3G036000, Seita.5G376500, Seita.5G066600, Seita.3G244000, Seita.8G024500, Seita.9G537400, Seita.3G376700, Seita.3G153500, Seita.4G184200, Seita.6G010600, Seita.2G268400, Seita.1G370600, Seita.4G265300, Seita.9G299900, Seita.2G381400, Seita.2G131200,
Seita.4G219800, Seita.7G023700, Seita.7G110000, Seita.1G228900, Seita.8G097400, Seita.9G142500, Seita.7G193000, Seita.3G397900, Seita.9G568500, Seita.3G311700, Seita.4G131500, Seita.4G221700, Seita.9G274600, Seita.9G578700, Seita.3G155200, Seita.4G277200, Seita.4G178800, Seita.J011900, Seita.9G046700, Seita.9G375300, Seita.4G133900, Seita.2G385800, Seita.7G117700, Seita.3G386000, Seita.3G108600,
Seita.2G138100, Seita.3G203300, Seita.8G020000, Seita.2G017600, Seita.6G090500, Seita.2G267800, Seita.8G159100, Seita.6G222700, Seita.2G177200, Seita.8G162000, Seita.1G224300, Seita.3G293200, Seita.9G055400, Seita.5G335800, Seita.7G172400, Seita.5G162000, Seita.4G204500, Seita.5G100700, Seita.9G461300, Seita.5G022600, Seita.7G263800, Seita.9G580000, Seita.1G354600, Seita.5G082400, Seita.2G366000,
Seita.2G404900, Seita.1G069200, Seita.1G315900, Seita.9G224700, Seita.3G028900, Seita.5G010600, Seita.5G273000, Seita.7G155900, Seita.9G440200, Seita.8G104500, Seita.3G223900, Seita.1G109900, Seita.8G064300, Seita.5G159800, Seita.5G350600, Seita.2G334700, Seita.8G145800, Seita.3G019300, Seita.2G429500, Seita.6G199700, Seita.2G181100, Seita.9G400700, Seita.8G242300, Seita.3G265700, Seita.8G138400,
Seita.1G064700, Seita.5G262800, Seita.9G099500, Seita.7G042900, Seita.2G188000, Seita.7G029600, Seita.8G088800, Seita.2G110900, Seita.2G311300, Seita.9G266400, Seita.7G319400, Seita.6G126100, Seita.8G159500, Seita.2G257600, Seita.9G166000, Seita.4G070400, Seita.1G107800, Seita.8G148600, Seita.1G278400, Seita.9G097200, Seita.7G259100, Seita.8G081100, Seita.3G224600, Seita.5G206700, Seita.9G491600,
Seita.4G225400, Seita.6G086800, Seita.7G118700, Seita.9G003000, Seita.4G289500, Seita.3G346100, Seita.8G201700, Seita.9G019900, Seita.9G299800, Seita.4G237600, Seita.6G174700, Seita.3G242100, Seita.9G087600, Seita.7G196700, Seita.8G229000, Seita.9G498800, Seita.1G021300, Seita.2G078400, Seita.9G120400, Seita.9G445500, Seita.5G091000, Seita.7G145300, Seita.2G266900, Seita.5G283600, Seita.7G250400,
Seita.9G026500, Seita.8G097300, Seita.7G252900, Seita.5G138800, Seita.5G041000, Seita.4G228400, Seita.9G530800, Seita.6G220200, Seita.2G041500, Seita.9G298700, Seita.5G463000, Seita.2G276700, Seita.6G054400, Seita.5G128800, Seita.7G219800, Seita.9G186100, Seita.1G056800, Seita.8G020400, Seita.9G180200, Seita.5G301700, Seita.9G565800, Seita.3G043700, Seita.1G355500, Seita.6G224500, Seita.3G097700,
Seita.1G329000, Seita.9G041900, Seita.9G354400, Seita.5G260700, Seita.9G135300, Seita.1G366300, Seita.1G262400, Seita.9G059600, Seita.2G136700, Seita.3G042900, Seita.8G213800, Seita.9G122800, Seita.2G135100, Seita.4G220800, Seita.6G191000, Seita.3G222400, Seita.1G322200, Seita.3G101400, Seita.3G244800, Seita.2G422500, Seita.1G094200, Seita.5G022100, Seita.8G150900, Seita.2G305500, Seita.5G007000,
Seita.2G372300, Seita.2G230000, Seita.4G195400, Seita.2G391200, Seita.2G068300, Seita.9G094300, Seita.3G027100, Seita.3G322100, Seita.9G086100, Seita.J002600, Seita.2G054600, Seita.2G289300, Seita.5G250800, Seita.9G466500, Seita.9G118900, Seita.5G031300, Seita.2G015300, Seita.7G262800, Seita.3G038900, Seita.1G154300, Seita.9G235500, Seita.2G023800, Seita.6G195500, Seita.5G093900, Seita.1G105800,
Seita.8G142600, Seita.9G006000, Seita.6G155800, Seita.4G018200, Seita.9G251400, Seita.6G210700, Seita.1G379300, Seita.7G106300, Seita.6G213700, Seita.1G064500, Seita.9G402600, Seita.4G204300, Seita.9G378900, Seita.5G105600, Seita.3G150900, Seita.8G063500, Seita.5G183900, Seita.3G008300, Seita.5G465000, Seita.7G312300, Seita.2G022300, Seita.7G260200, Seita.2G275000, Seita.6G062600, Seita.1G201400,
Seita.1G274200, Seita.4G181000, Seita.4G092000, Seita.5G172500, Seita.7G304000, Seita.9G038000, Seita.9G126700, Seita.6G086400, Seita.6G191200, Seita.4G290100, Seita.4G244500, Seita.2G113500, Seita.8G056100, Seita.3G384100, Seita.3G165900, Seita.8G198300, Seita.4G112700, Seita.9G425800, Seita.4G292500, Seita.8G125200, Seita.6G058100, Seita.2G128600, Seita.2G264100, Seita.2G058500, Seita.9G144500,
Seita.9G233400, Seita.8G240500, Seita.5G385000, Seita.5G047600, Seita.7G199100, Seita.2G145600, Seita.2G275200, Seita.9G232900, Seita.1G176300, Seita.2G369000, Seita.8G136800, Seita.1G213200, Seita.3G167600, Seita.8G014200, Seita.2G327100, Seita.3G071100, Seita.6G084100, Seita.5G121700, Seita.2G150400, Seita.4G095900, Seita.7G150200, Seita.3G350200, Seita.7G121600, Seita.3G385200, Seita.4G051700,
Seita.2G403700, Seita.6G105400, Seita.9G290100, Seita.2G183600, Seita.8G061200, Seita.2G308300, Seita.8G139300, Seita.1G090400, Seita.5G086200, Seita.1G319600, Seita.1G241100, Seita.9G338400, Seita.9G292700, Seita.2G152200, Seita.5G127300, Seita.3G373600, Seita.2G117200, Seita.9G120700, Seita.9G311100, Seita.1G109600, Seita.5G361900, Seita.7G334800, Seita.5G067500, Seita.7G108800, Seita.3G102600,
Seita.2G150000, Seita.9G030700, Seita.9G194200, Seita.9G198600, Seita.6G199400, Seita.2G405000, Seita.1G227200, Seita.9G458300, Seita.6G195900, Seita.3G239300, Seita.8G196500, Seita.4G124500, Seita.5G146500, Seita.2G146000, Seita.1G371000, Seita.3G306900, Seita.3G176000, Seita.1G055700, Seita.9G095500, Seita.7G003900, Seita.3G391600, Seita.2G092200, Seita.4G147600, Seita.4G244900, Seita.2G113900,
Seita.6G127200, Seita.1G070100, Seita.2G167600, Seita.3G109000, Seita.8G137500, Seita.7G225700, Seita.7G330600, Seita.9G479500, Seita.3G074500, Seita.8G224800, Seita.3G120000, Seita.9G430700, Seita.2G182500, Seita.5G369400, Seita.4G228300, Seita.7G009000, Seita.5G273800, Seita.5G008500, Seita.7G016000, Seita.2G060400, Seita.7G219300, Seita.2G362100, Seita.9G078500, Seita.3G005200, Seita.9G021800,
Seita.4G269900, Seita.3G117700, Seita.5G311500, Seita.2G149200, Seita.8G066600, Seita.5G378900, Seita.9G415300, Seita.2G348000, Seita.8G144800, Seita.1G173400, Seita.6G230700, Seita.3G057000, Seita.3G131300, Seita.6G028700, Seita.4G119800, Seita.9G469000, Seita.8G144900, Seita.4G172200, Seita.2G310400, Seita.9G204200, Seita.7G114300, Seita.7G258200, Seita.5G028400, Seita.2G327000, Seita.2G101000,
Seita.5G140000, Seita.5G129600, Seita.9G492700, Seita.7G118200, Seita.1G129800, Seita.1G241700, Seita.7G248800, Seita.9G434100, Seita.7G226900, Seita.2G154600, Seita.9G174000, Seita.2G009200, Seita.7G127100, Seita.3G002500, Seita.9G185800, Seita.4G286900, Seita.5G292200, Seita.4G141700, Seita.2G081100, Seita.9G301800, Seita.2G182200, Seita.2G249300, Seita.6G021200, Seita.6G005500, Seita.5G468700,
Seita.1G303600, Seita.3G183900, Seita.7G066900, Seita.2G325500, Seita.1G017100, Seita.9G206300, Seita.5G212000, Seita.3G280500, Seita.8G051500, Seita.2G312600, Seita.9G028000, Seita.1G027700, Seita.2G111900, Seita.3G069100, Seita.1G277100, Seita.7G218300, Seita.9G277300, Seita.3G039500, Seita.1G075300, Seita.2G021100, Seita.9G146400, Seita.9G078700, Seita.1G180600, Seita.8G050800, Seita.7G250700,
Seita.1G265400, Seita.5G111900, Seita.8G227300, Seita.5G277200, Seita.9G569500, Seita.7G179600, Seita.5G069000, Seita.8G007500, Seita.4G003300, Seita.7G318500, Seita.7G006900, Seita.6G061700, Seita.7G227200, Seita.9G107400, Seita.8G131400, Seita.2G391000, Seita.9G005700, Seita.9G105500, Seita.4G048700, Seita.9G580200, Seita.6G190800, Seita.9G070300, Seita.9G066000, Seita.2G357800, Seita.1G328700,
Seita.9G552300, Seita.8G087300, Seita.7G112800, Seita.2G012700, Seita.7G061100, Seita.5G195600, Seita.2G063200, Seita.6G055900, Seita.2G276200, Seita.5G013100, Seita.9G398700, Seita.9G189800, Seita.9G061900, Seita.5G254500, Seita.3G270700, Seita.9G129800, Seita.7G103400, Seita.9G066100, Seita.1G111300, Seita.3G280300, Seita.9G270800, Seita.9G242100, Seita.9G558700, Seita.4G155100, Seita.7G243800,
Seita.5G154200, Seita.9G508800, Seita.5G377000, Seita.3G058900, Seita.3G275500, Seita.6G075200, Seita.2G120300, Seita.4G242200, Seita.3G292400, Seita.9G061500, Seita.2G445300, Seita.7G229000, Seita.9G414800, Seita.9G383900, Seita.1G297300, Seita.7G228700, Seita.9G079200, Seita.1G280800, Seita.9G300200, Seita.1G209000, Seita.8G250300, Seita.2G117100, Seita.3G403800, Seita.5G191700, Seita.1G283000,
Seita.9G065600, Seita.5G193300, Seita.9G179500, Seita.2G166700, Seita.5G048300, Seita.9G222800, Seita.5G079500, Seita.7G298900, Seita.9G568000, Seita.4G286700, Seita.9G035600, Seita.5G448800, Seita.7G243500, Seita.8G098000, Seita.3G132300, Seita.6G097000, Seita.6G228000, Seita.3G302800, Seita.7G097800, Seita.9G361500, Seita.2G222000, Seita.5G237200, Seita.8G045700, Seita.3G397100, Seita.1G055600,
Seita.2G128400, Seita.3G391300, Seita.8G069000, Seita.4G260900, Seita.9G045200, Seita.6G019900, Seita.3G381000, Seita.7G321600, Seita.2G316900, Seita.3G059700, Seita.7G169800, Seita.3G023100, Seita.3G256900, Seita.4G129100, Seita.2G003800, Seita.3G077600, Seita.7G040300, Seita.6G079200, Seita.4G092600, Seita.5G384300, Seita.2G258000, Seita.4G226300, Seita.5G231800, Seita.6G208900, Seita.5G430500,
Seita.6G096500, Seita.4G081100, Seita.5G353900, Seita.5G332000, Seita.4G068600, Seita.9G164700, Seita.2G400400, Seita.3G153400, Seita.2G133400, Seita.7G145800, Seita.2G408400, Seita.9G509200, Seita.6G225300, Seita.2G106000, Seita.2G012600, Seita.1G087500, Seita.8G126400, Seita.5G280400, Seita.2G418000, Seita.3G330300, Seita.4G269800, Seita.7G231300, Seita.2G143200, Seita.3G391800, Seita.6G043200,
Seita.4G099400, Seita.9G457400, Seita.3G225600, Seita.1G295500, Seita.1G296300, Seita.6G133500, Seita.7G012100, Seita.1G121300, Seita.8G174000, Seita.8G197300, Seita.1G038600, Seita.8G117500, Seita.4G193300, Seita.2G358800, Seita.4G163800, Seita.9G236400, Seita.7G223000, Seita.1G231100, Seita.4G245800, Seita.9G373600, Seita.9G489600, Seita.3G350900, Seita.6G139100, Seita.9G561000, Seita.2G438300,
Seita.2G172400, Seita.9G308500, Seita.2G089000, Seita.5G300900, Seita.9G539600, Seita.3G387800, Seita.4G221000, Seita.3G183800, Seita.8G022500, Seita.2G062200, Seita.1G329600, Seita.2G038900, Seita.8G235400, Seita.1G042700, Seita.9G033900, Seita.9G559300, Seita.1G095300, Seita.4G021400, Seita.8G186600, Seita.5G467300, Seita.6G108300, Seita.3G089800, Seita.3G349500, Seita.5G106700, Seita.6G004200,
Seita.9G158800, Seita.7G042100, Seita.8G001300, Seita.3G068000, Seita.2G437000, Seita.8G132500, Seita.2G243200, Seita.3G271600, Seita.3G226900, Seita.7G094100, Seita.8G192100, Seita.2G153800, Seita.5G292100, Seita.5G317800, Seita.9G359800, Seita.4G158600, Seita.6G094300, Seita.9G185400, Seita.6G087000, Seita.3G318500, Seita.7G178700, Seita.7G102100, Seita.2G271200, Seita.9G113300, Seita.9G352600,
Seita.2G298600, Seita.1G340600, Seita.2G348600, Seita.4G224100, Seita.1G134900, Seita.1G127200, Seita.4G033000, Seita.7G144500, Seita.3G168000, Seita.8G211200, Seita.9G066400, Seita.3G286900, Seita.2G248000, Seita.2G062600, Seita.9G103700, Seita.4G188300, Seita.3G150600, Seita.7G229200, Seita.1G122500, Seita.2G066700, Seita.7G148500, Seita.3G200400, Seita.1G246300, Seita.1G307900, Seita.7G081000,
Seita.5G047500, Seita.4G214300, Seita.5G161000, Seita.3G180300, Seita.5G426900, Seita.5G200100, Seita.7G153000, Seita.9G539200, Seita.9G277100, Seita.8G074700, Seita.8G170400, Seita.5G403400, Seita.2G423000, Seita.5G416000, Seita.2G048100, Seita.4G233000, Seita.7G335700, Seita.8G058800, Seita.3G378900, Seita.1G154900, Seita.8G248400, Seita.2G430500, Seita.9G350000, Seita.2G237200, Seita.4G049000,
Seita.J029300, Seita.2G442300, Seita.3G191100, Seita.2G206400, Seita.5G021700, Seita.8G140600, Seita.4G267200, Seita.J029700, Seita.6G219000, Seita.2G259500, Seita.3G052100, Seita.6G172500, Seita.5G089200, Seita.2G322700, Seita.6G073300, Seita.8G102800, Seita.4G168600, Seita.4G047600, Seita.6G194200, Seita.4G185600, Seita.7G013900, Seita.2G113000, Seita.2G207800, Seita.2G172300, Seita.9G569300,
Seita.6G244600, Seita.2G189100, Seita.8G206100, Seita.3G113200, Seita.5G084800, Seita.1G321800, Seita.8G043200, Seita.4G175700, Seita.4G045200, Seita.9G250900, Seita.9G496200, Seita.8G025200, Seita.9G245300, Seita.9G071000, Seita.7G125600, Seita.5G190200, Seita.5G392300, Seita.1G026600, Seita.5G047000, Seita.9G332900, Seita.1G135100, Seita.5G145700, Seita.1G251800, Seita.2G297400, Seita.3G091800,
Seita.9G459800, Seita.4G177100, Seita.2G014000, Seita.2G260100, Seita.4G122400, Seita.5G314100, Seita.8G018300, Seita.9G163400, Seita.5G436200, Seita.2G174200, Seita.5G214000, Seita.5G468100, Seita.5G373900, Seita.2G186200, Seita.1G012200, Seita.4G142600, Seita.9G322000, Seita.4G218800, Seita.5G421600, Seita.5G279600, Seita.5G004300, Seita.5G168900, Seita.7G114600, Seita.8G195700, Seita.3G287900,
Seita.9G497500, Seita.8G246300, Seita.5G437100, Seita.4G159800, Seita.5G274800, Seita.9G257600, Seita.4G073900, Seita.5G103200, Seita.6G168700, Seita.7G196400, Seita.4G134500, Seita.7G309100, Seita.5G110300, Seita.4G194900, Seita.5G025500, Seita.4G048400, Seita.1G347100, Seita.6G248600, Seita.1G156900, Seita.4G106700, Seita.4G131700, Seita.3G333800, Seita.5G239400, Seita.5G189500, Seita.5G266200,
Seita.3G067600, Seita.9G328700, Seita.2G074600, Seita.5G080100, Seita.9G413700, Seita.9G159100, Seita.1G072100, Seita.6G243400, Seita.1G235800, Seita.5G433600, Seita.5G017500, Seita.4G093600, Seita.4G212800, Seita.7G185400, Seita.5G062700, Seita.3G290800, Seita.4G240300, Seita.2G153500, Seita.2G275400, Seita.7G074100, Seita.7G146400, Seita.1G338600, Seita.5G306500, Seita.4G125700, Seita.8G227000,
Seita.7G186000, Seita.5G419400, Seita.2G057900, Seita.9G036900, Seita.8G049300, Seita.4G226600, Seita.5G149400, Seita.8G078500, Seita.5G413200, Seita.6G075600, Seita.9G414900, Seita.8G039000, Seita.1G280600, Seita.7G145000, Seita.7G305400, Seita.3G237100, Seita.1G306100, Seita.2G193000, Seita.3G403600, Seita.1G285900, Seita.1G190700, Seita.7G312200, Seita.2G022200, Seita.2G198700, Seita.9G265000,
Seita.2G330200, Seita.9G453100, Seita.4G241500, Seita.9G376900, Seita.9G361300, Seita.2G000500, Seita.5G057900, Seita.3G224900, Seita.6G255300, Seita.5G162800, Seita.3G252700, Seita.6G064900, Seita.3G323100, Seita.5G038600, Seita.5G394300, Seita.5G094300, Seita.3G270000, Seita.1G342000, Seita.4G111200, Seita.9G393400, Seita.4G284300, Seita.9G056300, Seita.1G252900, Seita.5G266300, Seita.8G217200,
Seita.9G054300, Seita.3G172200, Seita.2G271500, Seita.9G025400, Seita.7G151900, Seita.8G085300, Seita.4G075900, Seita.5G239100, Seita.5G341900, Seita.3G288800, Seita.1G044700, Seita.3G031300, Seita.4G002900, Seita.2G007400, Seita.6G128400, Seita.9G137000, Seita.2G045100, Seita.8G068800, Seita.1G319300, Seita.3G222700, Seita.3G180500, Seita.1G347900, Seita.4G036800, Seita.3G280600, Seita.2G403300,
Seita.7G036900, Seita.3G050700, Seita.3G381500, Seita.3G088400, Seita.1G200500, Seita.7G294000, Seita.3G252500, Seita.3G297200, Seita.5G435600, Seita.8G235900, Seita.9G412900, Seita.8G167800, Seita.3G048500, Seita.1G359200, Seita.2G350700, Seita.1G372400, Seita.2G048400, Seita.8G244200, Seita.8G241100, Seita.9G411200, Seita.2G110800, Seita.2G041900, Seita.3G357200, Seita.9G561400, Seita.8G127400,
Seita.3G400800, Seita.1G019700, Seita.3G375600, Seita.8G036500, Seita.5G025800, Seita.7G084500, Seita.1G251700, Seita.6G061800, Seita.9G098800, Seita.4G231000, Seita.8G249500, Seita.6G008500, Seita.1G061900, Seita.4G034400, Seita.4G270500, Seita.2G107900, Seita.2G187100, Seita.7G061400, Seita.5G375500, Seita.5G206000, Seita.1G017300, Seita.2G055600, Seita.9G541600, Seita.1G258400, Seita.5G283700,
Seita.5G403600, Seita.1G347600, Seita.4G288900, Seita.6G236600, Seita.1G016800, Seita.4G013600, Seita.8G122600, Seita.9G154800, Seita.7G075400, Seita.7G148700, Seita.5G007400, Seita.6G061900, Seita.8G024300, Seita.1G261500, Seita.4G022500, Seita.4G150400, Seita.9G250800, Seita.1G288400, Seita.8G046600, Seita.4G252000, Seita.5G057000, Seita.8G250700, Seita.1G257900, Seita.8G093600, Seita.3G104800
